One subsystem of EMBL GEMs Desulfocurvus vexinensis DSM 17965, a genome-scale metabolic model of Desulfocurvus vexinensis DSM 17965: 22 reactions and 30 genes.
The model file names no subsystems; reactions are grouped by the subsystem or pathway that their identifiers have in BiGG, VMH, KEGG or MetaCyc, so a group may be only a fragment of its pathway.

- D-Erythrose 4-phosphate + H2O + Phosphoenolpyruvate => 2-Dehydro-3-deoxy-D-arabino-heptonate 7-phosphate + Phosphate in the cytosol. 3-deoxy-D-arabino-heptulosonate 7-phosphate synthetase (EC 2.5.1.54), no gene assigned.
- 2-Dehydro-3-deoxy-D-arabino-heptonate 7-phosphate => 3-Dehydroquinate + Phosphate in the cytosol. 3-dehydroquinate synthase (EC 4.2.3.4), no gene assigned.
- 3-Dehydroquinate => 3-Dehydroshikimate + H2O in the cytosol. 3-dehydroquinate dehydratase, irreversible (EC 4.2.1.10), encoded by WP_028586237.1 or WP_028588013.1.
- 3-Dehydroshikimate + H+ + NADPH <=> NADP+ + Shikimate in the cytosol. Shikimate dehydrogenase (EC 1.1.1.282), encoded by WP_028587524.1.
- ATP + Shikimate => ADP + H+ + Shikimate 5-phosphate in the cytosol. Shikimate kinase (EC 2.7.1.71), encoded by WP_035252794.1 or WP_051445472.1.
- Phosphoenolpyruvate + Shikimate 5-phosphate <=> 5-O-(1-Carboxyvinyl)-3-phosphoshikimate + Phosphate in the cytosol. 3-phosphoshikimate 1-carboxyvinyltransferase (EC 2.5.1.19), encoded by WP_028587864.1.
- 5-O-(1-Carboxyvinyl)-3-phosphoshikimate => Chorismate + Phosphate in the cytosol. Chorismate synthase (EC 4.2.3.5), encoded by WP_028587968.1.
- Chorismate + L-Glutamine => Anthranilate + L-Glutamate + H+ + Pyruvate in the cytosol. Anthranilate synthase (EC 4.1.3.27), encoded by WP_028587860.1 or WP_028587862.1 or (WP_028586757.1 and WP_028587861.1) or (WP_028587861.1 and WP_028587862.1).
- Anthranilate + 5-Phospho-alpha-D-ribose 1-diphosphate => Diphosphate + N-(5-Phospho-D-ribosyl)anthranilate in the cytosol. Anthranilate phosphoribosyltransferase (EC 2.4.2.18), encoded by WP_028586756.1 or WP_028587860.1 or WP_028587862.1.
- N-(5-Phospho-D-ribosyl)anthranilate => 1-(2-Carboxyphenylamino)-1-deoxy-D-ribulose 5-phosphate in the cytosol. Phosphoribosylanthranilate isomerase (irreversible) (EC 5.3.1.24), encoded by WP_051445289.1 or WP_051445489.1.
- 1-(2-Carboxyphenylamino)-1-deoxy-D-ribulose 5-phosphate + H+ => C'-(3-Indolyl)-glycerol 3-phosphate + CO2 + H2O in the cytosol. Indole-3-glycerol-phosphate synthase (EC 4.1.1.48), encoded by WP_028587859.1.
- C'-(3-Indolyl)-glycerol 3-phosphate + L-Serine => Glyceraldehyde 3-phosphate + H2O + L-Tryptophan in the cytosol. Tryptophan synthase (indoleglycerol phosphate) (EC 4.2.1.20), encoded by WP_028587641.1 and WP_028587856.1.
- C'-(3-Indolyl)-glycerol 3-phosphate => Glyceraldehyde 3-phosphate + Indole in the cytosol. Tryptophan synthase (indoleglycerol phosphate) (EC 4.2.1.20), encoded by WP_028587856.1.
- Indole + L-Serine => H2O + L-Tryptophan in the cytosol. Tryptophan synthase (indole) (EC 4.2.1.20), encoded by WP_028587641.1 or WP_028587857.1.
- 2-Oxoglutarate + L-Phenylalanine <=> L-Glutamate + Phenylpyruvate in the cytosol. Phenylalanine transaminase (EC 2.6.1.9), encoded by WP_028586258.1 or WP_028586885.1 or WP_028587509.1 or WP_028587636.1 or WP_035250469.1 or WP_084458236.1.
- 2-Oxoglutarate + L-Tyrosine <=> 3-(4-Hydroxyphenyl)pyruvate + L-Glutamate in the cytosol. Tyrosine transaminase (EC 2.6.1.1, 2.6.1.5, 2.6.1.57), encoded by WP_028586258.1 or WP_028587509.1 or WP_028587636.1 or WP_035250469.1 or WP_084458236.1.
- 3-(4-Hydroxyphenyl)pyruvate + CoA + Ferredoxin (oxidized form 4:2) <=> CO2 + H+ + 4 Hydroxyphenylacetyl CoA C29H42N7O18P3S + Ferredoxin (reduced form 4:2) in the cytosol. Indolepyruvate ferredoxin oxidoreductase (hydroxyphenylpyvurate), encoded by WP_028587525.1 and WP_028587526.1 and WP_028587527.1 and WP_028587528.1.
- CoA + Phenylpyruvate + Ferredoxin (oxidized form 4:2) <=> CO2 + H+ + Phenylacetyl-CoA + Ferredoxin (reduced form 4:2) in the cytosol. Indolepyruvate ferredoxin oxidoreductase (phenylpyvurate), encoded by WP_028587525.1 and WP_028587526.1 and WP_028587527.1 and WP_028587528.1.
- CoA + Indolepyruvate + Ferredoxin (oxidized form 4:2) <=> CO2 + H+ + Ferredoxin (reduced form 4:2) + S-2-(indol-3-yl)acetyl-CoA in the cytosol. Indolepyruvate ferredoxin oxidoreductase, encoded by WP_028587525.1 and WP_028587526.1 and WP_028587527.1 and WP_028587528.1.
- Chorismate => Prephenate in the cytosol. Chorismate mutase (EC 5.4.99.5), encoded by WP_028587863.1 or WP_035251844.1.
- NAD+ + Prephenate => 3-(4-Hydroxyphenyl)pyruvate + CO2 + NADH in the cytosol. Prephenate dehydrogenase (EC 1.3.1.12), encoded by WP_028587863.1.
- H+ + Prephenate => CO2 + H2O + Phenylpyruvate in the cytosol. Prephenate dehydratase (EC 4.2.1.91), encoded by WP_035251844.1.

Genes: WP_028586756.1, WP_028587860.1, WP_028587862.1, WP_028586757.1, WP_028587861.1, WP_028587863.1, WP_035251844.1, WP_028587968.1, WP_028586237.1, WP_028588013.1, WP_028587859.1, WP_028587525.1, WP_028587526.1, WP_028587527.1, WP_028587528.1, WP_028586258.1, WP_028586885.1, WP_028587509.1, WP_028587636.1, WP_035250469.1, WP_084458236.1, WP_051445289.1, WP_051445489.1, WP_028587864.1, WP_028587524.1, WP_035252794.1, WP_051445472.1, WP_028587641.1, WP_028587856.1, WP_028587857.1

Subsystem: Tyrosine, Tryptophan, and Phenylalanine Metabolism